RNA processing > messenger ribonucleoparticle (mRNP) export > TREX/THO mRNP trafficking complex > THO subcomplex > component THOC3/Tex1
Lolium perenne, MapMan bin assignment (PLAZA 5.0)

Identifier: 16.10.1.1.3
Parent bin: RNA processing > messenger ribonucleoparticle (mRNP) export > TREX/THO mRNP trafficking complex > THO subcomplex

Genes assigned to this bin (1):
- V3.Lp_chr5_0G11002
